Protein modification > glycosylation > N-linked glycosylation > dolichol-phosphate biosynthesis > cis-prenyltransferase (LEW1)
Durio zibethinus, MapMan bin assignment (PLAZA 5.0)

Identifier: 18.1.1.1.3
Parent bin: Protein modification > glycosylation > N-linked glycosylation > dolichol-phosphate biosynthesis

Genes assigned to this bin (1):
- Duzib248G0873
